# Glycerolipid metabolism - Mycolicibacterium fortuitum
KEGG pathway mft00561
Organism: Mycolicibacterium fortuitum (Prokaryotes > Bacteria > Actinomycetota > Mycolicibacterium)
The steps and any description are KEGG's general ones. This genome's genes are matched to them by orthology.
Class: Metabolism > Lipid metabolism

[Reactions]
- sn-Glycerol 3-phosphate => 1-Acyl-sn-glycerol 3-phosphate. sn-Glycerol 3-phosphate + Acyl-CoA <=> 1-Acyl-sn-glycerol 3-phosphate + CoA (R00851, EC 2.3.1.15). Catalysed by glycerol-3-phosphate O-acyltransferase: XA26_40570.
- 1-Acyl-sn-glycerol 3-phosphate => Phosphatidate. Phosphatidate + CoA <=> 1-Acyl-sn-glycerol 3-phosphate + Acyl-CoA (R02241, EC 2.3.1.51). Catalysed by 1-acyl-sn-glycerol-3-phosphate acyltransferase: XA26_36970.
- 1,2-Diacyl-sn-glycerol => Triacylglycerol. Triacylglycerol + CoA <=> 1,2-Diacyl-sn-glycerol + Acyl-CoA (R02251, EC 2.3.1.20). Catalysed by wax synthase / diacylglycerol O-acyltransferase: XA26_02590, XA26_06540, XA26_18980, XA26_26600, XA26_37630, XA26_40590, XA26_45520, XA26_57080; diacylglycerol O-acyltransferase / trehalose O-mycolyltransferase / mycolyltransferase Ag85: XA26_20780, XA26_33440, XA26_51390, XA26_57900, XA26_59590.
- 1-Acylglycerol => Glycerol. 1-Acylglycerol + H2O <=> Glycerol + Fatty acid (R01351, EC 3.1.1.23). Catalysed by acylglycerol lipase: XA26_01640.
- sn-Glycerol 3-phosphate => Glycerol. sn-Glycerol 3-phosphate + H2O <=> Glycerol + Orthophosphate (R00841, EC 3.1.3.21). Catalysed by glycerol-1-phosphatase: XA26_34880.
- Glycerol => sn-Glycerol 3-phosphate. ATP + Glycerol <=> ADP + sn-Glycerol 3-phosphate (R00847, EC 2.7.1.30). Catalysed by glycerol kinase: XA26_53520, XA26_55620.
- 1,2-Diacyl-sn-glycerol => Phosphatidate. ATP + 1,2-Diacyl-sn-glycerol <=> ADP + Phosphatidate (R02240, EC 2.7.1.107). Catalysed by diacylglycerol kinase (ATP): XA26_38010.
- D-Glyceraldehyde <=> D-Glycerate. D-Glyceraldehyde + NAD+ + H2O <=> D-Glycerate + NADH + H+ (R01752, EC 1.2.1.3). Catalysed by aldehyde dehydrogenase (NAD+): XA26_02710, XA26_02880, XA26_07870, XA26_09880, XA26_20030, XA26_22250, XA26_24640, XA26_28610, XA26_41770, XA26_41870.
- D-Glycerate => 2-Phospho-D-glycerate. D-Glycerate + ATP <=> 2-Phospho-D-glycerate + ADP (R08572, EC 2.7.1.165). Catalysed by glycerate 2-kinase: XA26_24550.
- Glycerol <=> D-Glyceraldehyde. Glycerol + NADP+ <=> D-Glyceraldehyde + NADPH + H+ (R01041, EC 1.1.1.2). Catalysed by alcohol dehydrogenase (NADP+): XA26_22910.

[Compounds on the reference map, across all species]
UDP-glucose; Acyl-CoA; sn-Glycerol 3-phosphate; D-Glucose 1-phosphate; Glycerone phosphate; Glycerol; Fatty acid; Acyl-[acyl-carrier protein]; Glycerone; 3-Phospho-D-glycerate; D-Glycerate; Phosphatidate; Triacylglycerol; D-Glyceraldehyde; 2-Phospho-D-glycerate; 1,2-Diacyl-sn-glycerol; 1-Acyl-sn-glycerol 3-phosphate; 3-Hydroxypropanal; 1-Acylglycerol; Acyl phosphate; Propane-1,3-diol; 1,2-Diacyl-3-beta-D-galactosyl-sn-glycerol; 3-D-Glucosyl-1,2-diacylglycerol; 2-Acyl-3-O-(beta-D-galactosyl)-sn-glycerol; 1,2-Diacyl-3-[3-(alpha-D-N-acetylneuraminyl)-beta-D-galactosyl]-sn-glycerol; 3-beta-D-Galactosyl-sn-glycerol; Digalactosyl-diacylglycerol; Acyl1-monogalactosyl-diacylglycerol; Diglucosyldiacylglycerol; Glycerophosphoglycoglycerolipid; Lipoteichoic acid; 1,2-Diacyl-3-alpha-D-glucosyl-sn-glycerol; alpha-Kojibiosyldiacylglycerol; UDP-6-sulfoquinovose; Sulfoquinovosyldiacylglycerol; Glycerophosphoglycoglycerolipid; Lipoteichoic acid; 1,2-Diacyl-3-O-[beta-D-galactosyl-(1->6)-beta-D-galactosyl]-sn-glycerol

[Related pathways]
- Glycolysis / Gluconeogenesis; Fatty acid degradation; Glycerophospholipid metabolism
